A KEGG organism pathway
Organism: Nakamurella multipartita (Prokaryotes > Bacteria > Actinomycetota > Nakamurella)
The steps and any description are KEGG's general ones. This genome's genes are matched to them by orthology.

Reaction sequence 1
Step 1: L-Glutamate => N-Acetyl-L-glutamate. Acetyl-CoA + L-Glutamate <=> CoA + N-Acetyl-L-glutamate (R00259, EC 2.3.1.1). Catalysed by amino-acid N-acetyltransferase: Namu_2806; glutamate N-acetyltransferase / amino-acid N-acetyltransferase: Namu_4130.
Step 2: N-Acetyl-L-glutamate => N-Acetyl-L-glutamate 5-phosphate. ATP + N-Acetyl-L-glutamate <=> ADP + N-Acetyl-L-glutamate 5-phosphate (R02649, EC 2.7.2.8). Catalysed by acetylglutamate kinase: Namu_4129.
Step 3: N-Acetyl-L-glutamate 5-phosphate => N-Acetyl-L-glutamate 5-semialdehyde. N-Acetyl-L-glutamate 5-semialdehyde + Orthophosphate + NADP+ <=> N-Acetyl-L-glutamate 5-phosphate + NADPH + H+ (R03443, EC 1.2.1.38). Catalysed by N-acetyl-gamma-glutamyl-phosphate reductase: Namu_4131.
Step 4: N-Acetyl-L-glutamate 5-semialdehyde => N-Acetylornithine. N-Acetylornithine + 2-Oxoglutarate <=> N-Acetyl-L-glutamate 5-semialdehyde + L-Glutamate (R02283, EC 2.6.1.11). Catalysed by acetylornithine/N-succinyldiaminopimelate aminotransferase: Namu_4128.
Step 5: N-Acetylornithine <=> L-Ornithine. N-Acetylornithine + L-Glutamate <=> L-Ornithine + N-Acetyl-L-glutamate (R02282, EC 2.3.1.35). Catalysed by glutamate N-acetyltransferase / amino-acid N-acetyltransferase: Namu_4130.

Reaction sequence 2
Step 1: Carbamoyl phosphate + L-Ornithine => L-Citrulline. Carbamoyl phosphate + L-Ornithine <=> Orthophosphate + L-Citrulline (R01398, EC 2.1.3.3). Catalysed by ornithine carbamoyltransferase: Namu_3872, Namu_4127.
Step 2: L-Citrulline + L-Aspartate => N-(L-Arginino)succinate. ATP + L-Citrulline + L-Aspartate <=> AMP + Diphosphate + N-(L-Arginino)succinate (R01954, EC 6.3.4.5). Catalysed by argininosuccinate synthase: Namu_4125.
Step 3: N-(L-Arginino)succinate => L-Arginine + Fumarate. N-(L-Arginino)succinate <=> Fumarate + L-Arginine (R01086, EC 4.3.2.1). Catalysed by argininosuccinate lyase: Namu_4124.

Reaction sequence 3 (genes listed for only part of it)
Step 1: Ammonia => L-Glutamine. ATP + L-Glutamate + Ammonia <=> ADP + Orthophosphate + L-Glutamine (R00253, EC 6.3.1.2). Catalysed by glutamine synthetase: Namu_0107, Namu_0173, Namu_1915, Namu_3262.
Step 2: L-Glutamine => Carbamoyl phosphate. 2 ATP + L-Glutamine + HCO3- + H2O <=> 2 ADP + Orthophosphate + L-Glutamate + Carbamoyl phosphate (R00575, EC 6.3.5.5). Catalysed by carbamoyl-phosphate synthase large subunit: Namu_4275, Namu_5257; carbamoyl-phosphate synthase small subunit: Namu_4276.
Step 3: Carbamoyl phosphate => L-Citrulline. Reaction R01398 (Namu_3872, Namu_4127), as in step 1 of reaction sequence 2.
Step 4: L-Citrulline => N-(L-Arginino)succinate. Reaction R01954 (Namu_4125), as in step 2 of reaction sequence 2.
Step 5: N-(L-Arginino)succinate => L-Arginine. Reaction R01086 (Namu_4124), as in step 3 of reaction sequence 2.
Step 6: L-Arginine => CO2 + Ammonia. Reaction R13308. No gene is listed for this step.

Further reactions
L-Glutamate <=> Ammonia. L-Glutamate + NAD+ + H2O <=> 2-Oxoglutarate + Ammonia + NADH + H+ (R00243, EC 1.4.1.2). Catalysed by glutamate dehydrogenase: Namu_1819.
L-Arginine <=> L-Citrulline. 2 L-Arginine + 3 Reduced flavodoxin + 4 Oxygen <=> 2 L-Citrulline + 2 Nitric oxide + 3 Oxidized flavodoxin + 4 H2O (R11711, EC 1.14.14.47). Catalysed by nitric-oxide synthase, bacterial: Namu_4253.
L-Glutamine => Ammonia. L-Glutamine + H2O <=> L-Glutamate + Ammonia (R00256, EC 3.5.1.2, 6.3.5.5). Catalysed by glutaminase: Namu_0555; carbamoyl-phosphate synthase large subunit: Namu_4275, Namu_5257; carbamoyl-phosphate synthase small subunit: Namu_4276; phosphoribosylformylglycinamidine synthase subunit PurQ / glutaminase: Namu_5057.
Urea-1-carboxylate => CO2. Urea-1-carboxylate + H2O <=> 2 CO2 + 2 Ammonia (R00005, EC 3.5.1.54). Catalysed by allophanate hydrolase: Namu_2026.
Urea => Ammonia + HCO3-. Urea + 2 H2O <=> HCO3- + 2 Ammonia (R13420, EC 3.5.1.5). Catalysed by urease subunit alpha: Namu_0270; urease subunit beta: Namu_0269; urease subunit gamma: Namu_0268.
2-Oxoglutarate => L-Glutamate. L-Alanine + 2-Oxoglutarate <=> Pyruvate + L-Glutamate (R00258, EC 2.6.1.2). Catalysed by alanine-synthesizing transaminase: Namu_5139.
2-Oxoglutarate => L-Glutamate. L-Aspartate + 2-Oxoglutarate <=> Oxaloacetate + L-Glutamate (R00355, EC 2.6.1.1). Catalysed by aspartate aminotransferase: Namu_1011.

Compounds on the reference map, across all species
CO2; Ammonia; L-Glutamate; 2-Oxoglutarate; L-Aspartate; L-Arginine; L-Glutamine; L-Ornithine; Urea; Fumarate; Carbamoyl phosphate; L-Citrulline; N-Acetylornithine; N-Acetyl-L-glutamate; Urea-1-carboxylate; N-Acetyl-L-glutamate 5-semialdehyde; N-(L-Arginino)succinate; N-Acetyl-L-glutamate 5-phosphate; N-Acetyl-L-citrulline; LysW-L-glutamate; LysW-L-glutamyl 5-phosphate; LysW-L-glutamate 5-semialdehyde; LysW-L-ornithine

The pathway described above: Arginine biosynthesis - Nakamurella multipartita
KEGG pathway nml00220
Class: Metabolism > Amino acid metabolism

Modules complete in this genome
Ornithine biosynthesis, glutamate => ornithine (M00028)
Arginine biosynthesis, ornithine => arginine (M00844)

Related pathways
Citrate cycle (TCA cycle); Pyrimidine metabolism; Alanine, aspartate and glutamate metabolism; Arginine and proline metabolism; D-Amino acid metabolism; Nitrogen metabolism
